Pathway: Nucleotide excision repair - Pseudomonas corrugata
KEGG pathway pcg03420
Organism: Pseudomonas corrugata (Prokaryotes > Bacteria > other Gammaproteobacteria > Pseudomonas)
Projected from a reference pathway through KEGG orthologs, so not all of it need apply to this organism.
Only part of this genome's gene assignments is listed here.
Class: Genetic Information Processing > Replication and repair

[Genes]
  AXG94_13340: aromatic ring-opening dioxygenase LigA [K01972; EC 6.5.1.2]
  AXG94_24475: DNA ligase (NAD(+)) LigA [K01972; EC 6.5.1.2]
  AXG94_15535: DNA polymerase I [K02335; EC 2.7.7.7]
  uvrD (AXG94_15090): DNA helicase II [K03657; EC 5.6.2.4]
  AXG94_03600: excinuclease ABC subunit A [K03701]
  AXG94_12250: ABC-ATPase UvrA [K03701]
  AXG94_06415: excinuclease ABC subunit B [K03702]
  uvrC (AXG94_25960): excinuclease ABC subunit C [K03703]
  AXG94_24770: transcription-repair coupling factor [K03723; EC 5.6.2.4]
  AXG94_02560: ATP-dependent DNA helicase [K10844; EC 5.6.2.3]
